Organism: Sorghum bicolor
Source: MapMan bin assignment (PLAZA 5.0)

Polypeptide (7):
- Sobic.001G348200
- Sobic.002G228800
- Sobic.001G348500
- Sobic.001G348400
- Sobic.010G259001
- Sobic.007G158000
- Sobic.001G348300

Receptor (3):
- LOC8057178 (receptor protein-tyrosine kinase CEPR2)
- LOC8061009 (receptor protein-tyrosine kinase CEPR2)
- LOC8071526 (receptor protein-tyrosine kinase CEPR1)

MapMan bin: Phytohormone action > signalling peptides > NCRP (non-cysteine-rich-peptide) category > CEP-peptide activity
Identifier: 11.10.1.3
Parent bin: Phytohormone action > signalling peptides > NCRP (non-cysteine-rich-peptide) category
Child terms with annotated genes: Phytohormone action > signalling peptides > NCRP (non-cysteine-rich-peptide) category > CEP-peptide activity > CEP-precursor polypeptide (7); Phytohormone action > signalling peptides > NCRP (non-cysteine-rich-peptide) category > CEP-peptide activity > CEP-peptide receptor (CEPR) (3)
